Sulfur relay system - Seonamhaeicola sp. S2-3
KEGG pathway seon04122
Organism: Seonamhaeicola sp. S2-3 (Prokaryotes > Bacteria > Bacteroidota > Seonamhaeicola)
Genes are placed on KEGG's reference pathway by orthology. The organism may not use every step.
Class: Genetic Information Processing > Folding, sorting and degradation

Ubiquitin and ubiquitin-like proteins (Ubls) are signalling messengers that control many cellular functions, such as cell proliferation, apoptosis, and DNA repair. It is suggested that Ub-protein modification evolved from prokaryotic sulfurtransfer systems. Molybdenum cofactor (Moco) and thiamin are sulfur-containing cofactors whose biosynthesis includes a key sulfur transfer step that uses unique sulfur carrier proteins, MoaD and ThiS. Ubiquitin, MoaD, and ThiS are all structurally related proteins whose C-termini are activated through adenylation by homologous E1-like enzymes. s2T biosynthesis may share similar chemistry with Moco and thiamin synthesis. In Saccharomyces cerevisiae, Urm1 and Uba4 function as part of a ubl protein conjugation system, though they have sequence homology to bacterial sulfur-transfer enzymes and the ability to function in sulfur transfer.

Interactions and regulation (reference wiring, genes placed by orthology):
* Key: -> activation, -| inhibition, => induced expression, =| repressed expression, --- binding, -+- dissociation, ..> indirect effect, -/- lost interaction, ... state change.
* BWZ22_12495 [iscS] -> BWZ22_15735 [TST]
* BWZ22_15970 [moaD] --- BWZ22_05160 [moeZR]/BWZ22_15975 [moeZR]
* BWZ22_15970 [moaD] -> BWZ22_15980 [MOCS2B]
* BWZ22_12495 [iscS] -> BWZ22_05160 [moeZR]/BWZ22_15975 [moeZR]

Genes:
* BWZ22_12495: cysteine desulfurase [K04487; EC 2.8.1.7]
* BWZ22_15735: hypothetical protein [K01011; EC 2.8.1.1, 2.8.1.2]
* BWZ22_00235: tRNA 2-thiouridine(34) synthase MnmA [K00566; EC 2.8.1.13]
* BWZ22_15980: molybdopterin converting factor [K03635; EC 2.8.1.12]
* BWZ22_15995: cyclic pyranopterin phosphate synthase MoaA [K03639; EC 4.1.99.22]
* BWZ22_15970: hypothetical protein [K03636]
* BWZ22_05160: dinucleotide-utilizing protein [K21147; EC 2.7.7.80, 2.7.7.-, 2.8.1.11, 2.8.1.-]
* BWZ22_15975: dinucleotide-utilizing protein [K21147; EC 2.7.7.80, 2.7.7.-, 2.8.1.11, 2.8.1.-]
* BWZ22_15990: bifunctional molybdenum cofactor biosynthesis protein MoaC/MoaB [K03637; EC 4.6.1.17]
* BWZ22_05195: thiamine biosynthesis protein ThiS [K03154]
